(R)-pantothenate biosynthesis in Ferrimonas sediminum

Class: Cofactor biosynthesis. Proteins placed by automatic annotation (unreviewed entries).

Sub-pathway: (R)-pantoate from 3-methyl-2-oxobutanoate
Step 1 of 2: 3-methyl-2-oxobutanoate hydroxymethyltransferase (EC 2.1.2.11). Genes: panB (SAMN04488540_102307, A0A1G8M8Z2)
  (6R)-5,10-methylene-5,6,7,8-tetrahydrofolate + 3-methyl-2-oxobutanoate + H2O = 2-dehydropantoate + (6S)-5,6,7,8-tetrahydrofolate [RHEA:11824]
Step 2 of 2: 2-dehydropantoate 2-reductase (EC 1.1.1.169). Genes: SAMN04488540_12530 (A0A1G9AWI8)
  (R)-pantoate + NADP(+) = 2-dehydropantoate + NADPH + H(+) [RHEA:16233]

Sub-pathway: beta-alanine from L-aspartate
Step 1 of 1: aspartate 1-decarboxylase (EC 4.1.1.11). Genes: panD (SAMN04488540_102309, A0A1G8M994), panD (SAMN04488540_10442, A0A1G8PPT1)
  L-aspartate + H(+) = beta-alanine + CO2 [RHEA:19497]

Sub-pathway: (R)-pantothenate from (R)-pantoate and beta-alanine
Step 1 of 1: pantoate--beta-alanine ligase (AMP-forming) (EC 6.3.2.1). Genes: panC (SAMN04488540_102308, A0A1G8M906)
  (R)-pantoate + beta-alanine + ATP = (R)-pantothenate + AMP + diphosphate + H(+) [RHEA:10912]
